Organism: Sorghum bicolor
Source: SorghumBicolorCyc table of 20230103 (computationally predicted pathway/genome database)

Reaction steps:
1. S-adenosyl-L-methionine + (indol-3-yl)acetate => methyl (indol-3-yl)acetate + S-adenosyl-L-homocysteine (EC 2.1.1.278)
   no enzyme is linked to this step in the database
   follows step 2
2. methyl (indol-3-yl)acetate + H2O => (indol-3-yl)acetate + methanol (EC 3.1.1.1)
   enzyme: Carboxylesterase, encoded by Sobic.003G184900, Sobic.009G116500, Sobic.009G116766, Sobic.005G014500, Sobic.005G014400, Sobic.002G367400

Genes (6): Sobic.003G184900, Sobic.009G116500, Sobic.009G116766, Sobic.005G014500, Sobic.005G014400, Sobic.002G367400

Pathway name: methyl indole-3-acetate interconversion

Identifier: PWY0A-6303
Synonyms: MeIAA interconversion; Methyl IAA biosynthesis; MeIAA biosynthesis
Pathway class: Auxin Biosynthesis
Linked pathways: (indol-3-yl)acetate -> indole-3-acetate biosynthesis II
Evidence in the reference record: experimental
References: PMID 16169896, 18467465, 19369216

Summary (from the reference record of this pathway):
Indole-3-acetic acid (IAA) is an abundant form of the potent phytohormone auxin. It affects many aspects of plant growth and development and also participates in responses to biotic and abiotic stimuli [PMID 15749753, 18541211]. IAA can be conjugated to a number of small molecules, including sugars and amino acids and it can be modified with additional functional groups, including a methyl group. All of these additions, including methylation, can affect the biological activity and biochemical properties of this important hormone [PMID 15749753]. The biological relevance of methyl IAA (MeIAA) is still under investigation. The addition of a methyl group to IAA converts it from an acid to a nonpolar compound and should enable it to cross membranes more easily. [PMID 18467465]. Some experiments suggest that MeIAA is an inactive form of IAA [PMID 18467465]. On the other hand, several studies have shown that the exogenous application of MeIAA can cause auxin-like phenotypic changes in plants, and, in some cases, the phenotypes are even stronger than when IAA is applied directly [PMID 16169896, 17926040]. Therefore, if MeIAA is inactive, this suggests that plants must have adequate levels of MeIAA methylesterase activity to convert exogenously applied MeIAA to IAA. Endogenous MeIAA, like methyl salicylate [PMID 17916738], may be a transport form of the hormone that is moved from its site of production to a site of auxin activity and then transformed into active IAA by methylesterases [PMID 18467465]. MeIAA is difficult to detect in plants [PMID 16169896, 18467465], and this compound only accumulates at very low levels in Arabidopsis [PMID 18367217] however it has been observed in a number of plant species (catalogued in KNApSAcK). In addition, the phenotypic effects caused by changes the levels of IAMT or MES activity in plants argue that this pathway is important for normal plant growth and development [PMID 16169896, 18467465]. Additional work will be needed to clarify the biological role of MeIAA and to identify the taxonomic distribution of this pathway that can reversibly methylate an important regulator of plant growth, development, and environmental response. Please note: Neither MeIAA nor MeIAA methylesterase activity have been experimentally verified in Populus trichocarpa or Picea glauca even though both have active IAA methyltransferases [PMID 17499822, 19369216]. However, it seems likely that the back reaction occurs. Notably, Populus trichocarpa and other Picea species do have predicted proteins with high similarity to the MeIAA methylesterase from Arabidopsis.
